AGORA2 Sarcina ventriculi ERR1022374: Purine synthesis
Organism: Sarcina ventriculi ERR1022374
11 reactions and 9 genes.

1. adenylsuccinate lyase (ADSL1r), EC 4.3.2.2
   N6-(1,2-Dicarboxyethyl)-AMP ⇌ AMP + Fumarate  (cytosol)
   Genes: ERR1022374.contigs.RAST.CDS.1906

2. adenylosuccinate lyase (ADSL2r), EC 4.3.2.2
   (S)-2-[5-Amino-1-(5-phospho-D-ribosyl)imidazole-4-carboxamido]succinate ⇌ 5-Amino-1-(5-Phospho-D-ribosyl)imidazole-4-carboxamide + Fumarate  (cytosol)
   Genes: ERR1022374.contigs.RAST.CDS.1906

3. Phosphoribosylaminoimidazolecarboxamide Formyltransferase (AICART), EC 2.1.2.3
   10-Formyltetrahydrofolate + 5-Amino-1-(5-Phospho-D-ribosyl)imidazole-4-carboxamide ⇌ 5-Formamido-1-(5-phospho-D-ribosyl)imidazole-4-carboxamide + 5,6,7,8-Tetrahydrofolate  (cytosol)
   Genes: ERR1022374.contigs.RAST.CDS.816 and ERR1022374.contigs.RAST.CDS.816

4. IMP Cyclohydrolase (IMPC), EC 2.1.2.3, 3.5.4.10
   H2O + IMP ⇌ 5-Formamido-1-(5-phospho-D-ribosyl)imidazole-4-carboxamide  (cytosol)
   Genes: ERR1022374.contigs.RAST.CDS.816 and ERR1022374.contigs.RAST.CDS.816

5. Glutamine Phosphoribosyldiphosphate Amidotransferase (GLUPRT), EC 2.4.2.14
   L-glutamine + H2O + 5-Phospho-alpha-D-ribose 1-diphosphate → L-glutamate + Diphosphate + 5-Phospho-beta-D-ribosylamine  (cytosol)
   Genes: ERR1022374.contigs.RAST.CDS.813

6. phosphoribosylglycinamide synthetase (PRAGS), EC 6.3.4.13
   ATP + Glycine + 5-Phospho-beta-D-ribosylamine → ADP + N1-(5-Phospho-D-ribosyl)glycinamide + H+ + phosphate  (cytosol)
   Genes: ERR1022374.contigs.RAST.CDS.817

7. phosphoribosylglycinamide formyltransferase, irreversible (GARFTi), EC 2.1.2.2
   10-Formyltetrahydrofolate + N1-(5-Phospho-D-ribosyl)glycinamide → N2-Formyl-N1-(5-phospho-D-ribosyl)glycinamide + H+ + 5,6,7,8-Tetrahydrofolate  (cytosol)
   Genes: ERR1022374.contigs.RAST.CDS.815

8. Phosphoribosylformylglycinamidine Synthase (PRFGS), EC 6.3.5.3
   ATP + N2-Formyl-N1-(5-phospho-D-ribosyl)glycinamide + L-glutamine + H2O → ADP + 2-(Formamido)-N1-(5-phospho-D-ribosyl)acetamidine + L-glutamate + H+ + phosphate  (cytosol)
   Genes: ERR1022374.contigs.RAST.CDS.810 and ERR1022374.contigs.RAST.CDS.810 and unknown gene

9. phosphoribosylaminoimidazole synthase (PRAIS), EC 6.3.3.1
   ATP + 2-(Formamido)-N1-(5-phospho-D-ribosyl)acetamidine → ADP + 5-amino-1-(5-phospho-D-ribosyl)imidazole + 2 H+ + phosphate  (cytosol)
   Genes: ERR1022374.contigs.RAST.CDS.814

10. Phosphoribosylaminoimidazole carboxylase (AIRC4), EC 4.1.1.21
   5-amino-1-(5-phospho-D-ribosyl)imidazole + ATP + Bicarbonate → 5-amino-1-(5-phospho-D-ribosyl)imidazole-4-carboxylate + ADP + H+ + phosphate  (cytosol)
   Genes: unknown gene and ERR1022374.contigs.RAST.CDS.811

11. phosphoribosylaminoimidazolesuccinocarboxamide synthase (PRASCSi), EC 6.3.2.6
   5-amino-1-(5-phospho-D-ribosyl)imidazole-4-carboxylate + L-aspartate + ATP → (S)-2-[5-Amino-1-(5-phospho-D-ribosyl)imidazole-4-carboxamido]succinate + ADP + H+ + phosphate  (cytosol)
   Genes: ERR1022374.contigs.RAST.CDS.812

Genes: ERR1022374.contigs.RAST.CDS.1906, ERR1022374.contigs.RAST.CDS.816, ERR1022374.contigs.RAST.CDS.811, ERR1022374.contigs.RAST.CDS.815, ERR1022374.contigs.RAST.CDS.813, ERR1022374.contigs.RAST.CDS.817, ERR1022374.contigs.RAST.CDS.814, ERR1022374.contigs.RAST.CDS.812, ERR1022374.contigs.RAST.CDS.810